A KEGG organism pathway
Organism: Acinetobacter sp. BHS4 (Prokaryotes > Bacteria > other Gammaproteobacteria > Acinetobacter)
Projected from a reference pathway through KEGG orthologs, so not all of it need apply to this organism.

## Reactions
- L-Glutamate => L-Glutamyl 5-phosphate. ATP + L-Glutamate <=> ADP + L-Glutamyl 5-phosphate (R00239, EC 2.7.2.11). Catalysed by glutamate 5-kinase: KIP84_04925.
- L-Glutamyl 5-phosphate => L-Glutamate 5-semialdehyde. L-Glutamate 5-semialdehyde + Orthophosphate + NADP+ <=> L-Glutamyl 5-phosphate + NADPH + H+ (R03313, EC 1.2.1.41). Catalysed by glutamate-5-semialdehyde dehydrogenase: KIP84_16115.

Name of this pathway: Carbapenem biosynthesis - Acinetobacter sp. BHS4
KEGG pathway acie00332
Class: Metabolism > Biosynthesis of other secondary metabolites
